EMBL GEMs Kocuria polaris CMS 76or: Transport, extracellular
Organism: Kocuria polaris CMS 76or
40 reactions and 35 genes.
The model file names no subsystems; reactions are grouped by the subsystem or pathway that their identifiers have in BiGG, VMH, KEGG or MetaCyc, so a group may be only a fragment of its pathway.

1. 4 aminobutyrate reversible transport in via proton symport (ABUTt2r)
   4-Aminobutanoate [extracellular space] + H+ [extracellular space] ⇌ 4-Aminobutanoate [cytosol] + H+ [cytosol]
   Genes: WP_052132993.1

2. Acetoacetate transport via proton symport (ACACt2)
   Acetoacetate [extracellular space] + H+ [extracellular space] ⇌ Acetoacetate [cytosol] + H+ [cytosol]
   Genes: WP_035927904.1

3. Acetaldehyde reversible transport (ACALDt)
   Acetaldehyde [extracellular space] ⇌ Acetaldehyde [cytosol]
   Genes: none (spontaneous)

4. Alpha ketoglutaratemalate transporter (AKGMAL)
   2-Oxoglutarate [cytosol] + L-Malate [extracellular space] ⇌ L-Malate [cytosol] + 2-Oxoglutarate [extracellular space]
   Genes: WP_035929347.1

5. L alanine reversible transport via proton symport (ALAt2r)
   L-Alanine [extracellular space] + H+ [extracellular space] ⇌ L-Alanine [cytosol] + H+ [cytosol]
   Genes: WP_017832598.1 or WP_035927893.1

6. Alanine-Sodium symporter (ALAt4)
   L-Alanine [extracellular space] + Sodium [extracellular space] → L-Alanine [cytosol] + Sodium [cytosol]
   Genes: WP_017832598.1

7. D arabinose reversible transport (ARAB_Dt)
   D Arabinose [extracellular space] ⇌ D Arabinose [cytosol]

8. L arganine reversible transport via proton symport (ARGt2r)
   L-Arginine [extracellular space] + H+ [extracellular space] → L-Arginine [cytosol] + H+ [cytosol]
   Genes: WP_035928551.1 or (WP_035928551.1 and WP_052132864.1)

9. ARGtiDF (ARGt5r)
   L-Arginine [extracellular space] ⇌ L-Arginine [cytosol]
   Genes: WP_035928551.1

10. Butyrate transport via proton symport, reversible (BUTt2r)
   Butyrate (n-C4:0) [extracellular space] + H+ [extracellular space] ⇌ Butyrate (n-C4:0) [cytosol] + H+ [cytosol]
   Genes: WP_035927904.1

11. Benzoate transport (diffusion) (BZt)
   Benzoate [extracellular space] ⇌ Benzoate [cytosol]
   Genes: none (spontaneous)

12. Choline transport via proton symport (CHLt2)
   Choline [extracellular space] + H+ [extracellular space] ⇌ Choline [cytosol] + H+ [cytosol]
   Genes: WP_017832151.1

13. CO2 transporter via diffusion (CO2t)
   CO2 [extracellular space] ⇌ CO2 [cytosol]
   Genes: none (spontaneous)

14. D lactate transport via proton symport (D_LACt2)
   H+ [extracellular space] + D-Lactate [extracellular space] ⇌ H+ [cytosol] + D-Lactate [cytosol]
   Genes: WP_031282543.1 or WP_081994601.1

15. Ethanolamine transport via diffusion  extracellular (ETHAt)
   Ethanolamine [extracellular space] ⇌ Ethanolamine [cytosol]

16. Glycolate transport via proton symport, reversible (GLYCLTt2r)
   Glycolate [extracellular space] + H+ [extracellular space] ⇌ Glycolate [cytosol] + H+ [cytosol]
   Genes: WP_031282543.1

17. Glycerol transport via channel (GLYCt)
   Glycerol [cytosol] ⇌ Glycerol [extracellular space]
   Genes: WP_051063715.1

18. Glycine reversible transport via proton symport (GLYt2r)
   Glycine [extracellular space] + H+ [extracellular space] ⇌ Glycine [cytosol] + H+ [cytosol]
   Genes: WP_017832598.1

19. Guanine reversible transport via proton symport (GUAt2r)
   Guanine [extracellular space] + H+ [extracellular space] → Guanine [cytosol] + H+ [cytosol]
   Genes: WP_017833012.1

20. H2O transport via diffusion (H2Ot)
   H2O [extracellular space] ⇌ H2O [cytosol]
   Genes: WP_017833233.1 (can also be spontaneous)

21. H2St
   Hydrogen sulfide [extracellular space] ⇌ Hydrogen sulfide [cytosol]
   Genes: none (spontaneous)

22. Hypoxanthine reversible transport via proton symport (HXANt2r)
   H+ [extracellular space] + Hypoxanthine [extracellular space] → H+ [cytosol] + Hypoxanthine [cytosol]
   Genes: WP_017833012.1

23. L-idonate transport via proton symport, reversible (IDONt2r), EC 3.6.3
   H+ [extracellular space] + L-Idonate [extracellular space] ⇌ H+ [cytosol] + L-Idonate [cytosol]
   Genes: WP_035924441.1

24. Potassium reversible transport  via proton symport (Kt2r)
   H+ [extracellular space] + Potassium [extracellular space] → H+ [cytosol] + Potassium [cytosol]
   Genes: E2R59_RS03360 or WP_035926089.1 or (E2R59_RS03360 and WP_035925030.1)

25. L lactate reversible transport via proton symport (L_LACt2r)
   H+ [extracellular space] + L-Lactate [extracellular space] ⇌ H+ [cytosol] + L-Lactate [cytosol]
   Genes: WP_031282543.1

26. L lysine reversible transport via proton symport (LYSt2r)
   H+ [extracellular space] + L-Lysine [extracellular space] → H+ [cytosol] + L-Lysine [cytosol]
   Genes: WP_081994396.1

27. LYStiDF (LYSt5r)
   L-Lysine [extracellular space] ⇌ L-Lysine [cytosol]
   Genes: WP_035928551.1

28. Sodium proton antiporter  HNA is 11 (NAt3_1)
   Sodium [cytosol] + H+ [extracellular space] → H+ [cytosol] + Sodium [extracellular space]
   Genes: WP_017831716.1 or WP_017831718.1 or WP_017832622.1 or WP_035928239.1 or WP_035928242.1 or WP_035928918.1 or WP_081994528.1

29. Ammonia reversible transport (NH4t)
   Ammonium [extracellular space] ⇌ Ammonium [cytosol]
   Genes: WP_081615781.1 (can also be spontaneous)

30. NO transport (diffusion) (NOt)
   Nitric oxide [extracellular space] ⇌ Nitric oxide [cytosol]

31. O2 transport  diffusion (O2t)
   O2 [extracellular space] ⇌ O2 [cytosol]
   Genes: none (spontaneous)

32. Ornithine transport via diffusion (ORNt)
   Ornithine [extracellular space] ⇌ Ornithine [cytosol]
   Genes: WP_035928551.1

33. Phosphate reversible transport via symport (PIt2r)
   H+ [extracellular space] + Phosphate [extracellular space] ⇌ H+ [cytosol] + Phosphate [cytosol]
   Genes: WP_035923996.1 or WP_035926070.1

34. Pantothenate reversible transport via proton symport (PNTOt2)
   H+ [extracellular space] + (R)-Pantothenate [extracellular space] ⇌ H+ [cytosol] + (R)-Pantothenate [cytosol]
   Genes: WP_035926324.1

35. L proline reversible transport via proton symport (PROt2r)
   H+ [extracellular space] + L-Proline [extracellular space] ⇌ H+ [cytosol] + L-Proline [cytosol]
   Genes: WP_017832463.1 or WP_035923262.1

36. Spermidine transport out via proton antiport (SPMDt3)
   Spermidine [cytosol] + H+ [extracellular space] → H+ [cytosol] + Spermidine [extracellular space]
   Genes: WP_017833769.1

37. Urea transport via facilitate diffusion (UREAt)
   Urea [extracellular space] ⇌ Urea [cytosol]
   Genes: WP_035925226.1

38. Xanthosine transport in via proton symport (XTSNt2)
   H+ [extracellular space] + Xanthosine [extracellular space] ⇌ H+ [cytosol] + Xanthosine [cytosol]

39. Citrate transport via succinate antiport (CITt7)
   Succinate [cytosol] + Citrate [extracellular space] → Citrate [cytosol] + Succinate [extracellular space]
   Genes: WP_052133083.1

40. Succinate transport via proton symport (SUCCt2r)
   H+ [extracellular space] + Succinate [extracellular space] ⇌ H+ [cytosol] + Succinate [cytosol]
   Genes: WP_035924070.1

Genes: WP_052132993.1, WP_035927904.1, WP_035929347.1, WP_017832598.1, WP_035927893.1, WP_035928551.1, WP_052132864.1, WP_017832151.1, WP_052133083.1, WP_031282543.1, WP_081994601.1, WP_051063715.1, WP_017833012.1, WP_017833233.1, WP_035924441.1, E2R59_RS03360, WP_035926089.1, WP_035925030.1, WP_081994396.1, WP_017831716.1, WP_017831718.1, WP_017832622.1, WP_035928239.1, WP_035928242.1, WP_035928918.1, WP_081994528.1, WP_081615781.1, WP_035923996.1, WP_035926070.1, WP_035926324.1, WP_017832463.1, WP_035923262.1, WP_017833769.1, WP_035924070.1, WP_035925226.1